Amino acid metabolism > biosynthesis > aspartate family > aspartate-derived amino acids > bifunctional homoserine dehydrogenase and aspartate kinase
Solanum lycopersicum, MapMan bin assignment (PLAZA 5.0)

Identifier: 4.1.2.2.4
Parent bin: Amino acid metabolism > biosynthesis > aspartate family > aspartate-derived amino acids

Genes assigned to this bin (2):
- LOC101258465 (bifunctional aspartokinase/homoserine dehydrogenase 1, chloroplastic)
- Solyc11g040390.2
